Organism: Neisseria animaloris. Proteins placed by automatic annotation (unreviewed entries).

Sub-pathway: allantoate from (S)-allantoin
Step 1 of 1: allantoinase (EC 3.5.2.5). Genes: allB (NCTC12227_00794, A0A448UB10)
  (S)-allantoin + H2O = allantoate + H(+) [RHEA:17029]

Pathway: (S)-allantoin degradation (nitrogen metabolism) in Neisseria animaloris.
